A KEGG organism pathway
Organism: Streptococcus milleri (Prokaryotes > Bacteria > Bacilli > Streptococcus)
The steps and any description are KEGG's general ones. This genome's genes are matched to them by orthology.

Reaction sequence 1:
(1) Pyruvate + Thiamin diphosphate => 2-(alpha-Hydroxyethyl)thiamine diphosphate. Pyruvate + Thiamin diphosphate <=> 2-(alpha-Hydroxyethyl)thiamine diphosphate + CO2 (R00014, EC 1.2.4.1). Catalysed by pyruvate dehydrogenase E1 component subunit alpha: acoA (NCTC11169_00892); pyruvate dehydrogenase E1 component subunit beta: acoB (NCTC11169_00891).
(2) 2-(alpha-Hydroxyethyl)thiamine diphosphate + Enzyme N6-(lipoyl)lysine <=> [Dihydrolipoyllysine-residue acetyltransferase] S-acetyldihydrolipoyllysine + Thiamin diphosphate (R03270, EC 1.2.4.1). Catalysed by pyruvate dehydrogenase E1 component subunit alpha: acoA; pyruvate dehydrogenase E1 component subunit beta: acoB.
(3) [Dihydrolipoyllysine-residue acetyltransferase] S-acetyldihydrolipoyllysine <=> Acetyl-CoA + Enzyme N6-(dihydrolipoyl)lysine. Acetyl-CoA + Enzyme N6-(dihydrolipoyl)lysine <=> CoA + [Dihydrolipoyllysine-residue acetyltransferase] S-acetyldihydrolipoyllysine (R02569, EC 2.3.1.12). Catalysed by pyruvate dehydrogenase E2 component (dihydrolipoyllysine-residue acetyltransferase): acoC (NCTC11169_00890).
Alternative to steps 1-3: Pyruvate => Acetyl-CoA. Pyruvate + CoA + NAD+ <=> Acetyl-CoA + CO2 + NADH + H+ (R00209, EC 1.2.1.104). Catalysed by pyruvate dehydrogenase E1 component subunit alpha: acoA; pyruvate dehydrogenase E1 component subunit beta: acoB; dihydrolipoyl dehydrogenase: acoL (NCTC11169_00889); pyruvate dehydrogenase E2 component (dihydrolipoyllysine-residue acetyltransferase): acoC.
(4) Enzyme N6-(dihydrolipoyl)lysine <=> Enzyme N6-(lipoyl)lysine. Enzyme N6-(dihydrolipoyl)lysine + NAD+ <=> Enzyme N6-(lipoyl)lysine + NADH + H+ (R07618, EC 1.8.1.4). Catalysed by dihydrolipoyl dehydrogenase: acoL.

Reaction sequence 2:
(1) Acetyl-CoA <=> Acetyl phosphate. Acetyl-CoA + Orthophosphate <=> CoA + Acetyl phosphate (R00230, EC 2.3.1.8). Catalysed by phosphate acetyltransferase: pta (NCTC11169_01018).
(2) Acetyl phosphate <=> Acetate. ATP + Acetate <=> ADP + Acetyl phosphate (R00315, EC 2.7.2.1). Catalysed by acetate kinase: ackA (NCTC11169_00201).

Reaction sequence 3 (genes listed for only part of it):
(1) Phosphoenolpyruvate => Oxaloacetate. Orthophosphate + Oxaloacetate <=> H2O + Phosphoenolpyruvate + CO2 (R00345, EC 4.1.1.31). Catalysed by phosphoenolpyruvate carboxylase: ppc (NCTC11169_01178).
(2) Oxaloacetate <=> (S)-Malate. Reaction R00343. No gene is listed for this step.
(3) (S)-Malate <=> Pyruvate + CO2. Reaction R00216. No gene is listed for this step.
(4) Pyruvate <=> Phosphoenolpyruvate. ATP + Pyruvate + Orthophosphate <=> AMP + Phosphoenolpyruvate + Diphosphate (R00206, EC 2.7.9.1). Catalysed by pyruvate, orthophosphate dikinase: ppdK (NCTC11169_00716).

Further reactions:
Phosphoenolpyruvate => Pyruvate. ATP + Pyruvate <=> ADP + Phosphoenolpyruvate (R00200, EC 2.7.1.40). Catalysed by pyruvate kinase: pyk (NCTC11169_01053).
Pyruvate => Acetyl phosphate. Pyruvate + Orthophosphate + Oxygen <=> Acetyl phosphate + Hydrogen peroxide + CO2 (R00207, EC 1.2.3.3). Catalysed by pyruvate oxidase: pox1 (NCTC11169_01641).
Acetyl phosphate => Acetate. Acetyl phosphate + H2O <=> Acetate + Orthophosphate (R00317, EC 3.6.1.7). Catalysed by acylphosphatase: acyP (NCTC11169_01370).
Acetyl-CoA + Formate <=> Pyruvate. Acetyl-CoA + Formate <=> CoA + Pyruvate (R00212, EC 2.3.1.54). Catalysed by formate C-acetyltransferase: pfl (NCTC11169_00169).
Acetyl-CoA => Acetoacetyl-CoA. 2 Acetyl-CoA <=> CoA + Acetoacetyl-CoA (R00238, EC 2.3.1.9). Catalysed by acetyl-CoA C-acetyltransferase: thlA (NCTC11169_00910).
Acetyl-CoA => Malonyl-CoA. ATP + Acetyl-CoA + HCO3- <=> ADP + Orthophosphate + Malonyl-CoA (R00742, EC 6.4.1.2). Catalysed by acetyl-CoA carboxylase, biotin carboxylase subunit: accC (NCTC11169_00272); acetyl-CoA carboxylase carboxyl transferase subunit alpha: accA (NCTC11169_00274); acetyl-CoA carboxylase carboxyl transferase subunit beta: accD (NCTC11169_00273); acetyl-CoA carboxylase biotin carboxyl carrier protein: accB (NCTC11169_00270).
Oxaloacetate <=> Phosphoenolpyruvate. ATP + Oxaloacetate <=> ADP + Phosphoenolpyruvate + CO2 (R00341, EC 4.1.1.49). Catalysed by phosphoenolpyruvate carboxykinase (ATP): pckA (NCTC11169_00423).
Phosphoenolpyruvate => Pyruvate. Nucleoside triphosphate + Pyruvate <=> NDP + Phosphoenolpyruvate (R02320, EC 2.7.1.40). Catalysed by pyruvate kinase: pyk.
(S)-Lactate <=> Pyruvate. (S)-Lactate + NAD+ <=> Pyruvate + NADH + H+ (R00703, EC 1.1.1.27). Catalysed by L-lactate dehydrogenase: ldhA (NCTC11169_00916), hdhL (NCTC11169_01157).
Acetaldehyde <=> Acetyl-CoA. Acetaldehyde + CoA + NAD+ <=> Acetyl-CoA + NADH + H+ (R00228, EC 1.2.1.10). Catalysed by acetaldehyde dehydrogenase / alcohol dehydrogenase: adhE (NCTC11169_00082).
Ethanol <=> Acetaldehyde. Ethanol + NAD+ <=> Acetaldehyde + NADH + H+ (R00754, EC 1.1.1.1). Catalysed by acetaldehyde dehydrogenase / alcohol dehydrogenase: adhE.
(R)-S-Lactoylglutathione => (R)-Lactate. (R)-S-Lactoylglutathione + H2O <=> Glutathione + (R)-Lactate (R01736, EC 3.1.2.6). Catalysed by hydroxyacylglutathione hydrolase: NCTC11169_00560.
(R)-S-Lactoylglutathione <=> Methylglyoxal. (R)-S-Lactoylglutathione <=> Glutathione + Methylglyoxal (R02530, EC 4.4.1.5). Catalysed by lactoylglutathione lyase: lguL (NCTC11169_00700), NCTC11169_01648.

This pathway is Pyruvate metabolism - Streptococcus milleri.
KEGG pathway smie00620
Class: Metabolism > Carbohydrate metabolism

Modules complete in this genome:
Phosphate acetyltransferase-acetate kinase pathway, acetyl-CoA => acetate (M00579)
Pyruvate oxidation, pyruvate => acetyl-CoA (M00307)
